# Sesquiterpenoid and triterpenoid biosynthesis - Allostella vacuolata
KEGG pathway svc00909
Organism: Allostella vacuolata (Prokaryotes > Bacteria > Alphaproteobacteria > Allostella)
The steps and any description are KEGG's general ones. This genome's genes are matched to them by orthology.
Class: Metabolism > Metabolism of terpenoids and polyketides

Sesquiterpenoids (C15 terpenoids) are a group of terpenoids consisting of three isoprene units. They are derive from farnesyl diphosphate (FPP) and can be cyclized to produce various skeletal structures. Sesquiterpenoid biosynthesis begins with the loss of diphosphate from FPP under the action of sesquiterpene synthesis enzymes, generating an allylic cation that is highly susceptible to intramolecular attacks. Cyclization of the farnesyl cation may take place onto either of the remaining double bonds with the result that 6-, 10-, or 11-membered rings may be formed. Many sesquiterpenoids have been isolated from plants, fungi, marine organisms, and Streptomyces species. This map shows a few examples of acyclic and cyclic sesquiterpenoids.

Reactions
- Squalene <=> Diploptene (R07322, EC 5.4.99.17). Catalysed by squalene-hopene/tetraprenyl-beta-curcumene cyclase: shc (STVA_26800).
- Squalene => Diplopterol. Squalene + H2O <=> Diplopterol (R07323, EC 4.2.1.129). Catalysed by squalene-hopene/tetraprenyl-beta-curcumene cyclase: shc.

Compounds on the reference map, across all species
trans,trans-Farnesyl diphosphate; Squalene; (S)-2,3-Epoxysqualene; (2E,6E)-Farnesol; Pentalenene; Trichodiene; Aristolochene; (2Z,6E)-Farnesol; Presqualene diphosphate; 2-trans,6-trans-Farnesal; PR-toxin; Nivalenol; Tetrahymanol; Diplopterol; Diploptene; delta-Cadinene; Gossypol; alpha-Amyrin; beta-Amyrin; Lupeol; Taraxerol; Costunolide; Capsidiol; beta-Caryophyllene; alpha-Farnesene; beta-Farnesene; Germacrene B; Humulene; Longifolene; Nerolidol; beta-Selinene; Solavetivone; Vetispiradiene; Amorpha-4,11-diene; (+)-Germacrene A; (-)-Germacrene D; (1E,4S,5E,7R)-Germacra-1(10),5-dien-11-ol; (+)-epi-Isozizaene; Geosmin; (S)-beta-Bisabolene; gamma-Bisabolene; gamma-Humulene; (+)-Valencene; (5S)-Albaflavenol; Albaflavenone; (5R)-Albaflavenol; 8-epi-Cedrol; Germacra-1(10),4,11(13)-trien-12-ol; Germacrene A acid; 5-Epiaristolochene; Solavetivol; 24-Hydroxy-beta-amyrin; (+)-alpha-Santalene; (+)-alpha-Barbatene; (+)-delta-Selinene; (3R,6E)-Nerolidol; Germacrene C; (E)-gamma-Bisabolene; (E)-alpha-Bisabolene; (S)-beta-Macrocarpene; cis-Muurola-3,5-diene; Patchoulol; Isomultiflorenol; Cucurbitadienol; Protostadienol; Arabidiol; Dammarenediol-II; Thalianol; Germanicol; Dammara-20,24-diene; Camelliol C; Lupan-3beta,20-diol; (+)-beta-Chamigrene; Parkeol; Pentalen-13-al; (+)-beta-Caryophyllene; (+)-Caryolan-1-ol; 7-epi-alpha-Selinene; 5-epi-alpha-Selinene; Avermitilol; Achilleol B; alpha-seco-Amyrin; Marneral; beta-seco-Amyrin; Tirucalla-7,24-dien-3beta-ol; Baruol; (E)-2-epi-beta-Caryophyllene; (+)-epi-alpha-Bisabolol; (+)-Thujopsene

Related pathways
- Terpenoid backbone biosynthesis
